Organism: Arthrobacter psychrolactophilus. Proteins placed by automatic annotation (unreviewed entries).

Member: UDP-N-acetylglucosamine diphosphorylase (EC 2.7.7.23); glucosamine-1-phosphate N-acetyltransferase (EC 2.3.1.157). Genes: glmU (CVS30_16075, A0A2V5IMJ6)
  N-acetyl-alpha-D-glucosamine 1-phosphate + UTP + H(+) = UDP-N-acetyl-alpha-D-glucosamine + diphosphate [RHEA:13509]
  alpha-D-glucosamine 1-phosphate + acetyl-CoA = N-acetyl-alpha-D-glucosamine 1-phosphate + CoA + H(+) [RHEA:13725]

Pathway: LPS lipid A biosynthesis (bacterial outer membrane biogenesis) in Arthrobacter psychrolactophilus.
